NAD(+) biosynthesis in Hallella bergensis DSM 17361

Class: Cofactor biosynthesis. Proteins placed by automatic annotation (unreviewed entries).

Sub-pathway: iminoaspartate from L-aspartate (oxidase route)
Step 1 of 1: L-aspartate oxidase (EC 1.4.3.16). Genes: nadB (HMPREF0645_1927, D1PY92)
  L-aspartate + O2 = iminosuccinate + H2O2 [RHEA:25876]

Sub-pathway: quinolinate from iminoaspartate
Step 1 of 1: quinolinate synthase (EC 2.5.1.72). Genes: nadA (HMPREF0645_1928, D1PY93)
  iminosuccinate + dihydroxyacetone phosphate = quinolinate + phosphate + 2 H2O + H(+) [RHEA:25888]

Sub-pathway: nicotinate D-ribonucleotide from quinolinate
Step 1 of 1: nicotinate-nucleotide diphosphorylase (carboxylating) (EC 2.4.2.19). Genes: nadC (HMPREF0645_1929, D1PY94)
  nicotinate beta-D-ribonucleotide + CO2 + diphosphate = quinolinate + 5-phospho-alpha-D-ribose 1-diphosphate + 2 H(+) [RHEA:12733]

Sub-pathway: deamido-NAD(+) from nicotinate D-ribonucleotide
Step 1 of 1: nicotinate-nucleotide adenylyltransferase (EC 2.7.7.18). Genes: nadD (HMPREF0645_0500, D1PU65)
  nicotinate beta-D-ribonucleotide + ATP + H(+) = deamido-NAD(+) + diphosphate [RHEA:22860]

Sub-pathway: NAD(+) from deamido-NAD(+) (L-Gln route)
Step 1 of 1: NAD(+) synthase (glutamine-hydrolyzing) (EC 6.3.5.1). Genes: nadE (HMPREF0645_2032, D1PYJ7)
  deamido-NAD(+) + L-glutamine + ATP + H2O = L-glutamate + AMP + diphosphate + NAD(+) + H(+) [RHEA:24384]
